MapMan bin: Protein translocation > peroxisome
Species: Cucumis sativus L.
Database: MapMan bin assignment (PLAZA 5.0)
Identifier: 23.4
Parent bin: Protein translocation
Child terms with annotated genes: Protein translocation > peroxisome > importomer translocation system (13); Protein translocation > peroxisome > PEX19 insertion system (3)

Protein translocation > peroxisome > importomer translocation system (13):
- CsaV3_1G001520
- CsaV3_1G046740
- CsaV3_2G009880
- CsaV3_2G031000
- CsaV3_2G035190
- CsaV3_3G003580
- CsaV3_3G021160
- CsaV3_3G023830
- CsaV3_4G002560
- CsaV3_4G036010
- CsaV3_6G050930
- CsaV3_7G003770
- CsaV3_7G028910

Protein translocation > peroxisome > PEX19 insertion system (3):
- CsaV3_1G004130
- CsaV3_3G002720
- CsaV3_6G005940
